tRNA modification in Petrotoga mobilis SJ95

Genome GCF_000018605.1 (Thermotogota); 25 of 67 orthologous groups present.

- DusA, tRNA-dihydrouridine synthase (COG0042; EC 1.3.1.91): PMOB_RS07845 (WP_012209327.1, 301 aa)
  (1) 5,6-dihydrouridine(20) in tRNA + NADP(+) = uridine(20) in tRNA + NADPH + H(+). (2) 5,6-dihydrouridine(20) in tRNA + NAD(+) = uridine(20) in tRNA + NADH + H(+)
- MiaA, tRNA A37 N6-isopentenylltransferase MiaA (COG0324; EC 2.5.1.75): PMOB_RS07075 (WP_012209183.1, 303 aa)
  adenosine(37) in tRNA + dimethylallyl diphosphate = N(6)-dimethylallyladenosine(37) in tRNA + diphosphate
- MiaB, tRNA A37 methylthiotransferase MiaB (COG0621; EC 2.8.4.3): PMOB_RS00390 (WP_012207934.1, 435 aa), PMOB_RS00925 (WP_012208034.1, 434 aa), PMOB_RS09505 (WP_231282469.1, 442 aa)
  N(6)-dimethylallyladenosine(37) in tRNA + (sulfur carrier)-SH + AH2 + 2 S-adenosyl-L-methionine = 2-methylsulfanyl-N(6)-dimethylallyladenosine(37) in tRNA + (sulfur carrier)-H + 5'-deoxyadenosine + L-methionine + A + S-adenosyl-L-homocysteine + 2 H(+)
- TsaB, tRNA A37 threonylcarbamoyladenosine modification protein TsaB (COG1214): PMOB_RS01755 (WP_012208189.1, 223 aa)
- TsaC, tRNA A37 threonylcarbamoyladenosine synthetase subunit TsaC/SUA5/YrdC (COG0009; EC 2.7.7.87): PMOB_RS09105 (WP_012209560.1, 344 aa)
  L-threonine + hydrogencarbonate + ATP = L-threonylcarbamoyladenylate + diphosphate + H2O
- TsaD, tRNA A37 threonylcarbamoyltransferase TsaD (COG0533; EC 2.3.1.234): PMOB_RS07595 (WP_012209280.1, 337 aa)
  L-threonylcarbamoyladenylate + adenosine(37) in tRNA = N(6)-L-threonylcarbamoyladenosine(37) in tRNA + AMP + H(+)
- TsaE, tRNA A37 threonylcarbamoyladenosine biosynthesis protein TsaE (COG0802): PMOB_RS07825 (WP_012209323.1, 159 aa)
- TrmB, tRNA G46 N7-methylase TrmB (COG0220; EC 2.1.1.33): PMOB_RS07100 (WP_012209188.1, 314 aa)
  guanosine(46) in tRNA + S-adenosyl-L-methionine = N(7)-methylguanosine(46) in tRNA + S-adenosyl-L-homocysteine
- TrmD, tRNA G37 N-methylase TrmD (COG0336; EC 2.1.1.228): PMOB_RS01665 (WP_012208172.1, 263 aa)
  guanosine(37) in tRNA + S-adenosyl-L-methionine = N(1)-methylguanosine(37) in tRNA + S-adenosyl-L-homocysteine + H(+)
- MnmA, tRNA U34 2-thiouridine synthase MnmA/TrmU, contains the PP-loop ATPase domain (COG0482; EC 2.8.1.13): PMOB_RS08840 (WP_012209508.1, 367 aa)
  S-sulfanyl-L-cysteinyl-[protein] + uridine(34) in tRNA + AH2 + ATP = 2-thiouridine(34) in tRNA + L-cysteinyl-[protein] + A + AMP + diphosphate + H(+)
- MnmE, tRNA U34 5-carboxymethylaminomethyl modifying GTPase MnmE/TrmE (COG0486): PMOB_RS07225 (WP_012209211.1, 452 aa), PMOB_RS07755 (WP_012209312.1, 523 aa)
- MnmG, tRNA U34 5-carboxymethylaminomethyl modifying enzyme MnmG/GidA (COG0445): PMOB_RS07975 (WP_012209350.1, 625 aa)
- PcnB, tRNA nucleotidyltransferase/poly(A) polymerase (COG0617; EC 2.7.7.72): PMOB_RS08710 (WP_012209485.1, 885 aa)
  a tRNA precursor + 2 CTP + ATP = a tRNA with a 3' CCA end + 3 diphosphate
- QueA, S-adenosylmethionine:tRNA-ribosyltransferase-isomerase (queuine synthetase) (COG0809; EC 2.4.99.17): PMOB_RS07835 (WP_012209325.1, 341 aa)
  7-aminomethyl-7-carbaguanosine(34) in tRNA + S-adenosyl-L-methionine = epoxyqueuosine(34) in tRNA + adenine + L-methionine + 2 H(+)
- SpoU, tRNA G18 (ribose-2'-O)-methylase SpoU (COG0566; EC 2.1.1.34): PMOB_RS03105 (WP_012208434.1, 240 aa)
  guanosine(18) in tRNA + S-adenosyl-L-methionine = 2'-O-methylguanosine(18) in tRNA + S-adenosyl-L-homocysteine + H(+)
- RluF, tRNA(Tyr)-35 pseudouridylate synthase RluF (COG1187): PMOB_RS01800 (WP_041534012.1, 245 aa)
- Tgt, Queuine/archaeosine tRNA-ribosyltransferase (COG0343; EC 2.4.2.29): PMOB_RS02060 (WP_012208248.1, 375 aa)
  7-aminomethyl-7-carbaguanine + guanosine(34) in tRNA = 7-aminomethyl-7-carbaguanosine(34) in tRNA + guanine
- TilS, tRNA(Ile)-lysidine synthase TilS/MesJ or tRNA-C32 2-thiocytidine synthase TtcA (COG0037; EC 6.3.4.19;EC 2.8.1.-): PMOB_RS04520 (WP_012208698.1, 311 aa)
  cytidine(34) in tRNA(Ile2) + L-lysine + ATP = lysidine(34) in tRNA(Ile2) + AMP + diphosphate + H(+)
- TmcAL, tRNA(Met) C34-N4-acetylcytidine synthase TmcAL (COG1323; EC 6.3.4.-): PMOB_RS00235 (WP_012207903.1, 430 aa)
- TrmA, tRNA/tmRNA/rRNA uracil-C5-methylase, TrmA/RlmC/RlmD family (COG2265; EC 2.1.1.35;EC 2.1.1.189;EC 2.1.1.190): PMOB_RS02095 (WP_012208255.1, 387 aa), PMOB_RS09340 (WP_012209604.1, 446 aa)
  uridine(54) in tRNA + S-adenosyl-L-methionine = 5-methyluridine(54) in tRNA + S-adenosyl-L-homocysteine + H(+); uridine(747) in 23S rRNA + S-adenosyl-L-methionine = 5-methyluridine(747) in 23S rRNA + S-adenosyl-L-homocysteine + H(+); uridine(1939) in 23S rRNA + S-adenosyl-L-methionine = 5-methyluridine(1939) in 23S rRNA + S-adenosyl-L-homocysteine + H(+)
- TapT, tRNA-U47 aminocarboxypropyltransferase TapT (COG1187; EC:2.5.1.25): PMOB_RS01800 (WP_041534012.1, 245 aa)
  a uridine in tRNA + S-adenosyl-L-methionine = a 3-[(3S)-3-amino-3-carboxypropyl]uridine in tRNA + S-methyl-5'-thioadenosine + H(+)
- TrmN6, tRNA1(Val) A37 N6-methylase TrmN6 (COG4123; EC 2.1.1.223): PMOB_RS06755 (WP_012209122.1, 232 aa), PMOB_RS07070 (WP_012209182.1, 256 aa)
  adenosine(37) in tRNA1(Val) + S-adenosyl-L-methionine = N(6)-methyladenosine(37) in tRNA1(Val) + S-adenosyl-L-homocysteine + H(+)
- TruA, tRNA-U38,U39,U40 pseudouridine synthase TruA (COG0101; EC 5.4.99.12): PMOB_RS09575 (WP_012209645.1, 245 aa)
  uridine(38/39/40) in tRNA = pseudouridine(38/39/40) in tRNA
- TruB, tRNA-U55 pseudouridine synthase TruB (COG0130; EC 5.4.99.25): PMOB_RS08695 (WP_012209482.1, 305 aa)
  uridine(55) in tRNA = pseudouridine(55) in tRNA
- Tyw1, Wyosine [tRNA(Phe)-imidazoG37] synthetase (COG0731; EC 4.1.3.44): PMOB_RS02335 (WP_012208294.1, 312 aa)
  N(1)-methylguanosine(37) in tRNA(Phe) + pyruvate + S-adenosyl-L-methionine = 4-demethylwyosine(37) in tRNA(Phe) + 5'-deoxyadenosine + L-methionine + CO2 + H2O
Not found in this genome: MiaE (COG4445), TcdA (COG1179), Bud32 (COG3642), Pcc1 (COG2892), Trm11 (COG1041), MnmC (COG4121), QueC (COG0603), QueD (COG0720), QueE (COG0602), QueFC (COG0780), QueG (COG1600), CCA1 (COG1746), Cgi121 (COG1617), Gcd14 (COG2519), Pus10 (COG1258), SEN2 (COG1676), SelU (COG2603), TadA (COG0590), Tan1 (COG1818), Thg1 (COG4021), TiaS (COG1571), TmcA (COG1444), Trl1 (COG5324), Trm4 (COG0144), Trm5 (COG2520), Trm7 (COG0293), TrmFO (COG1206), TrmJ (COG0565), Dcm (COG0270), CmoB (COG0500), CmoM (COG2227), TrmK (COG2384), TrmL (COG0219), TrmO (COG1720), TrmR (COG4122), TrmY (COG1901), Trm1 (COG1867), Trm10 (COG2419), Trm14 (COG0116), TruD (COG0585), Tyw3 (COG1590),  (COG2117)
